Glycine, serine, alanine, and threonine metabolism in Magnetospirillum gryphiswaldense MSR 1 v2
Subsystem of EMBL GEMs Magnetospirillum gryphiswaldense MSR 1 v2, a genome-scale metabolic model of Magnetospirillum gryphiswaldense MSR 1 v2. It holds 3 reactions and 2 genes.
The model file names no subsystems; reactions are grouped by the subsystem or pathway that their identifiers have in BiGG, VMH, KEGG or MetaCyc, so a group may be only a fragment of its pathway.

1. HSDx, EC 1.1.1.3
   L-Homoserine + NAD+ <-> L-Aspartate 4-semialdehyde + H+ + NADH  (cytosol)
   Genes: WP_024082162.1

2. L-allo-Threonine Aldolase, EC 4.1.2.5
   L-Allo-threonine -> Acetaldehyde + Glycine  (cytosol)
   Genes: WP_024079417.1

3. Threonine aldolase, EC 4.1.2.5
   L-Threonine -> Acetaldehyde + Glycine  (cytosol)
   Genes: WP_024079417.1

Genes: WP_024082162.1, WP_024079417.1